CoA synthesis in Gemmiger formicilis ATCC 27749
Subsystem of AGORA2 Gemmiger formicilis ATCC 27749, a genome-scale metabolic model of Gemmiger formicilis ATCC 27749, version 2.01. It holds 8 reactions and 8 genes.
Reactions are grouped by the subsystem they have in other AGORA2 strains.

1. acyl-carrier protein synthase, EC 2.7.8.7
   apoprotein + CoA → acyl carrier protein + H+ + adenosine 3,5-bismonophosphate(4-)  (cytoplasm)

2. 2 dehydropantoate 2 reductase, EC 1.1.1.169
   2-Dehydropantoate + H+ + NADPH ⇌ NADP+ + (R)-Pantoate  (cytoplasm)
   Genes: B5D32_RS01310 or B5D32_RS02200 or B5D32_RS10980

3. Pantothenate Kinase, EC 2.7.1.33
   ATP + (R)-Pantothenate → D-4-Phosphopantothenate + ADP + H+  (cytoplasm)
   Genes: B5D32_RS11270 or B5D32_RS10405

4. Phosphopantothenate-Cysteine Ligase, EC 6.3.2.-, 6.3.2.5
   D-4-Phosphopantothenate + ATP + L-cysteine → N-((R)-4-Phosphopantothenoyl)-L-cysteine + AMP + H+ + Diphosphate  (cytoplasm)
   Genes: B5D32_RS10410

5. Phosphopantothenoylcysteine Decarboxylase, EC 4.1.1.36
   N-((R)-4-Phosphopantothenoyl)-L-cysteine + H+ → CO2 + Pantetheine 4-phosphate  (cytoplasm)
   Genes: B5D32_RS10410 and B5D32_RS10410

6. Phosphopantetheine Adenylyltransferase (Ec 2.7.7.3)
   ATP + H+ + Pantetheine 4-phosphate → Dephospho-CoA + Diphosphate  (cytoplasm)
   Genes: B5D32_RS00895

7. Dephospho Coenzyme A Kinase, EC 2.7.1.24
   ATP + Dephospho-CoA → ADP + CoA + H+  (cytoplasm)
   Genes: B5D32_RS05430

8. (R)-4-Phosphopantothenate:L-Cysteine Ligase Ec:6.3.2.5
   D-4-Phosphopantothenate + CTP + L-cysteine → N-((R)-4-Phosphopantothenoyl)-L-cysteine + CMP + H+ + Diphosphate  (cytoplasm)
   Genes: B5D32_RS10410